Lipopolysaccharide Biosynthesis / Recycling in Mycobacterium franklinii CV002
Subsystem of EMBL GEMs Mycobacterium franklinii CV002, a genome-scale metabolic model of Mycobacterium franklinii CV002. It holds 4 reactions.
The model file names no subsystems; reactions are grouped by the subsystem or pathway that their identifiers have in BiGG, VMH, KEGG or MetaCyc, so a group may be only a fragment of its pathway.

1. Galactosyltransferase LPS O antigen biosynthesis (OGLT)
   Undecaprenyl phosphate + UDPgalactose => UMP + Undecaprenyl-diphosphate-galactose  (cytosol)

2. Rhamnosyl transferase LPS O antigen biosynthesis (ORLT)
   DTDP-L-rhamnose + Undecaprenyl-diphosphate-galactose => DTDP + H+ + Undecaprenyl-diphosphate-galactose-rhamnose  (cytosol)

3. Mannosyl transferase LPS O antigen biosynthesis (OMLT)
   GDP-D-mannose + Undecaprenyl-diphosphate-galactose-rhamnose => GDP + H+ + Undecaprenyl-diphosphate-galactose-rhamnose-mannose  (cytosol)

4. Abequosyl transferase LPS O antigen biosynthesis (OALT)
   Undecaprenyl-diphosphate-galactose-rhamnose-mannose + CDP-abequose => CDP + H+ + Undecaprenyl diphosphate galactose-rhamnose-mannose-abequose  (cytosol)